Clusters of the STRING functional association network
Organism: Phaseolus vulgaris

Mixed, incl. LIM-domain binding protein, and Protein of unknown function DUF1442: V7AI26_PHAVU, V7AKX2_PHAVU, V7ARJ4_PHAVU, V7AW41_PHAVU, V7AWV7_PHAVU, V7B6X1_PHAVU, V7B9S3_PHAVU, V7BMM7_PHAVU, V7CDY9_PHAVU, V7CGK3_PHAVU, V7CQI6_PHAVU, V7CRT7_PHAVU, V7CWS9_PHAVU
Mixed, incl. Protein of unknown function DUF1442, and BTB/POZ domain-containing adapter for CUL3-mediated RhoA degradation protein 1/2/3: V7AI26_PHAVU, V7B6X1_PHAVU, V7CDY9_PHAVU, V7CGK3_PHAVU, V7CQI6_PHAVU, V7CRT7_PHAVU
Mixed, incl. FHY3/FAR1 family, and Alpha-Amylase Inhibitors (AAI), Lipid Transfer (LT) and Seed Storage (SS) Protein: V7ASS6_PHAVU, V7BF45_PHAVU, V7BNJ0_PHAVU, V7BVV3_PHAVU, V7C2W0_PHAVU, V7CMB4_PHAVU
Mixed, incl. FHY3/FAR1 family, and Soybean trypsin inhibitor (Kunitz) family of protease inhibitors: V7AH25_PHAVU, V7B2G2_PHAVU, V7B7V8_PHAVU, V7BSI1_PHAVU, V7C4W6_PHAVU, V7CDJ3_PHAVU, V7CX05_PHAVU
Mixed, incl. Kelch, and DYW domain: V7B2A1_PHAVU, V7B831_PHAVU, V7BJN1_PHAVU, V7BRX7_PHAVU, V7BTH3_PHAVU
Mixed, incl. Nucleoside transporter, and Acquisition of seed longevity: V7AIC6_PHAVU, V7BKR0_PHAVU, V7BVC4_PHAVU, V7BX87_PHAVU, V7CGB0_PHAVU, V7CTA9_PHAVU
Mixed, incl. Apical protein localization, and QUIRKY-like, third C2 domain: V7AF95_PHAVU, V7ATM5_PHAVU, V7C0V8_PHAVU, V7CQF4_PHAVU, V7CR43_PHAVU
Mixed, incl. QUIRKY-like, third C2 domain, and Exostosin family: V7AGT3_PHAVU, V7AU85_PHAVU, V7B2R9_PHAVU, V7C6H7_PHAVU, V7CJE7_PHAVU, V7CKP3_PHAVU
mRNA decay by 5 to 3 exoribonuclease, and Diphosphoinositol polyphosphate phosphohydrolase-like, NUDIX domain: V7ALL2_PHAVU, V7AN19_PHAVU, LSM1, LSM1-2, V7AS62_PHAVU, V7AYK7_PHAVU, V7B4V3_PHAVU, V7B5X6_PHAVU, V7B6E2_PHAVU, V7B8J8_PHAVU, V7BA43_PHAVU, LSM4, V7BQ11_PHAVU, V7BQ26_PHAVU, V7BRF8_PHAVU, V7BSL4_PHAVU, V7BSQ1_PHAVU, V7BSS0_PHAVU, V7BV63_PHAVU, V7BZH6_PHAVU, V7C166_PHAVU, LSM3, LSM3-2, V7C352_PHAVU, V7C551_PHAVU, V7C571_PHAVU, V7C6Z3_PHAVU, V7C7H3_PHAVU, V7C7T7_PHAVU, V7C8W4_PHAVU, V7CGC9_PHAVU, V7CGG1_PHAVU, V7CIW7_PHAVU, V7CN49_PHAVU, LSM5, LSM5-2, V7CTE6_PHAVU, V7CU33_PHAVU, LSM8, V7CWZ6_PHAVU, LSM4-2, V7CYC4_PHAVU, V7CYX7_PHAVU, V7CZU2_PHAVU, V7D0R9_PHAVU
Mostly uncharacterized, incl. SOB-five-Like (SOFL) family, and SnoaL-like domain: V7B1Q0_PHAVU, V7B5G1_PHAVU, V7B857_PHAVU, V7BN19_PHAVU, V7BP35_PHAVU, V7BP48_PHAVU, V7BPV6_PHAVU, V7BVE6_PHAVU, V7C709_PHAVU, V7CCG1_PHAVU, V7CCW9_PHAVU, V7CIN3_PHAVU, V7CNL9_PHAVU, V7CT48_PHAVU, V7CXS0_PHAVU, V7CXZ4_PHAVU, V7D193_PHAVU
Mixed, incl. Ataxin 2 SM domain, and Peptidase of plants and bacteria: V7B1Q0_PHAVU, V7B857_PHAVU, V7BN19_PHAVU, V7BP35_PHAVU, V7BP48_PHAVU, V7BVE6_PHAVU, V7CCG1_PHAVU, V7CT48_PHAVU, V7CXS0_PHAVU, V7CXZ4_PHAVU
Mixed, incl. Ataxin 2 SM domain, and Peptidase of plants and bacteria: V7BN19_PHAVU, V7BP35_PHAVU, V7BP48_PHAVU, V7CXS0_PHAVU, V7CXZ4_PHAVU
mRNA decay by 5 to 3 exoribonuclease, and Diphosphoinositol polyphosphate phosphohydrolase-like, NUDIX domain: V7ALL2_PHAVU, V7AN19_PHAVU, LSM1, LSM1-2, V7AS62_PHAVU, V7AYK7_PHAVU, V7B4V3_PHAVU, V7B5X6_PHAVU, V7B8J8_PHAVU, LSM4, V7BQ26_PHAVU, V7BRF8_PHAVU, V7BSL4_PHAVU, V7BV63_PHAVU, V7BZH6_PHAVU, V7C166_PHAVU, LSM3, LSM3-2, V7C352_PHAVU, V7C551_PHAVU, V7C6Z3_PHAVU, V7CGG1_PHAVU, V7CN49_PHAVU, LSM5, LSM5-2, V7CTE6_PHAVU, V7CU33_PHAVU, LSM8, V7CWZ6_PHAVU, LSM4-2, V7CYC4_PHAVU, V7CYX7_PHAVU, V7CZU2_PHAVU
Cas1p 10 TM acyl transferase domain, and Sialate O-acetylesterase domain: V7AI21_PHAVU, V7BBU4_PHAVU, V7C1D3_PHAVU, V7CAW3_PHAVU, V7CNM0_PHAVU
Mixed, incl. Ysc84 actin-binding domain, and ADP-ribosylation factor GTPase-activating protein AGD5/15: V7ALX8_PHAVU, V7BPK7_PHAVU, V7BPT2_PHAVU, V7C126_PHAVU, V7C336_PHAVU, V7C6R0_PHAVU, V7CB03_PHAVU, V7CI49_PHAVU, V7CTG2_PHAVU, V7CYD3_PHAVU
Ysc84 actin-binding domain, and Brevis radix (BRX) domain: V7ALX8_PHAVU, V7BPK7_PHAVU, V7BPT2_PHAVU, V7C6R0_PHAVU, V7CB03_PHAVU
Mixed, incl. Protein C2-DOMAIN ABA-RELATED, and SNase-like, OB-fold superfamily: V7AGU5_PHAVU, V7ALW8_PHAVU, V7AQV8_PHAVU, V7B654_PHAVU, V7B6N1_PHAVU, V7B7D3_PHAVU, V7BZD3_PHAVU, V7C3F7_PHAVU, V7CNY9_PHAVU, V7CQY6_PHAVU, V7CSY0_PHAVU
Protein C2-DOMAIN ABA-RELATED, and Amino acid permease: V7B6N1_PHAVU, V7BZD3_PHAVU, V7C3F7_PHAVU, V7CQY6_PHAVU, V7CSY0_PHAVU
mRNA decay by 5 to 3 exoribonuclease, and Diphosphoinositol polyphosphate phosphohydrolase-like, NUDIX domain: V7ALL2_PHAVU, V7AN19_PHAVU, LSM1, LSM1-2, V7AS62_PHAVU, V7AYK7_PHAVU, V7B4V3_PHAVU, V7B5X6_PHAVU, LSM4, V7BQ26_PHAVU, V7BRF8_PHAVU, V7BSL4_PHAVU, V7BZH6_PHAVU, V7C166_PHAVU, LSM3, LSM3-2, V7C551_PHAVU, V7C6Z3_PHAVU, V7CGG1_PHAVU, V7CN49_PHAVU, LSM5, LSM5-2, LSM8, V7CWZ6_PHAVU, LSM4-2, V7CYC4_PHAVU, V7CYX7_PHAVU, V7CZU2_PHAVU
Exostosin-like, and Glucuronoxylan metabolic process: V7AFK6_PHAVU, V7AHC8_PHAVU, V7AI69_PHAVU, V7ASJ9_PHAVU, V7ASQ8_PHAVU, V7AUJ6_PHAVU, V7AVY6_PHAVU, V7AWM6_PHAVU, V7AX10_PHAVU, V7AYB6_PHAVU, V7B4A1_PHAVU, V7B7C5_PHAVU, V7B7J6_PHAVU, V7BEB6_PHAVU, V7BEP3_PHAVU, V7BM51_PHAVU, V7BUV2_PHAVU, V7BZV1_PHAVU, V7C4N2_PHAVU, V7C630_PHAVU, V7CA66_PHAVU, V7CCH3_PHAVU, V7CCP1_PHAVU, V7CDU0_PHAVU, V7CEA8_PHAVU, V7CGF8_PHAVU, V7CHX5_PHAVU, V7CK90_PHAVU, V7CL12_PHAVU, V7CLF9_PHAVU, V7CP75_PHAVU, V7CQH2_PHAVU, V7CQT9_PHAVU, V7CS25_PHAVU, V7CTG9_PHAVU, V7CUU7_PHAVU, V7CVA8_PHAVU, V7CVA9_PHAVU, V7CW35_PHAVU, V7CWZ9_PHAVU, V7CZP0_PHAVU
Exostosin-like: V7AI69_PHAVU, V7AUJ6_PHAVU, V7AX10_PHAVU, V7AYB6_PHAVU, V7B4A1_PHAVU, V7B7C5_PHAVU, V7B7J6_PHAVU, V7BEP3_PHAVU, V7C4N2_PHAVU, V7C630_PHAVU, V7CA66_PHAVU, V7CCP1_PHAVU, V7CDU0_PHAVU, V7CEA8_PHAVU, V7CK90_PHAVU, V7CP75_PHAVU, V7CQH2_PHAVU, V7CS25_PHAVU, V7CTG9_PHAVU, V7CUU7_PHAVU, V7CVA9_PHAVU, V7CWZ9_PHAVU
Exostosin-like: V7AUJ6_PHAVU, V7AX10_PHAVU, V7AYB6_PHAVU, V7B4A1_PHAVU, V7B7C5_PHAVU, V7B7J6_PHAVU, V7BEP3_PHAVU, V7C4N2_PHAVU, V7C630_PHAVU, V7CA66_PHAVU, V7CDU0_PHAVU, V7CK90_PHAVU, V7CP75_PHAVU, V7CQH2_PHAVU, V7CUU7_PHAVU, V7CVA9_PHAVU, V7CWZ9_PHAVU
Glycosyl transferase 64 domain, and Exostosin family: V7AUJ6_PHAVU, V7AX10_PHAVU, V7B4A1_PHAVU, V7B7C5_PHAVU, V7B7J6_PHAVU, V7BEP3_PHAVU, V7C630_PHAVU, V7CA66_PHAVU, V7CK90_PHAVU, V7CP75_PHAVU, V7CQH2_PHAVU, V7CVA9_PHAVU
Glycosyl transferase 64 domain, and Glucuronoxylan biosynthetic process: V7AX10_PHAVU, V7B4A1_PHAVU, V7B7C5_PHAVU, V7BEP3_PHAVU, V7C630_PHAVU, V7CK90_PHAVU, V7CP75_PHAVU
mRNA decay by 5 to 3 exoribonuclease: V7AN19_PHAVU, LSM1, LSM1-2, V7AS62_PHAVU, V7AYK7_PHAVU, V7B4V3_PHAVU, V7B5X6_PHAVU, LSM4, V7BQ26_PHAVU, V7BRF8_PHAVU, V7BSL4_PHAVU, V7BZH6_PHAVU, V7C166_PHAVU, LSM3, LSM3-2, V7CGG1_PHAVU, V7CN49_PHAVU, LSM5, LSM5-2, LSM8, LSM4-2, V7CYC4_PHAVU, V7CZU2_PHAVU
U6 snRNP, and Sm-like protein Lsm1: LSM1, LSM1-2, V7AS62_PHAVU, V7AYK7_PHAVU, V7B4V3_PHAVU, LSM4, V7BRF8_PHAVU, LSM3, LSM3-2, V7CN49_PHAVU, LSM5, LSM5-2, LSM8, LSM4-2, V7CYC4_PHAVU
Glucuronoxylan metabolic process, and Polysaccharide biosynthesis: V7AFK6_PHAVU, V7AHC8_PHAVU, V7ASJ9_PHAVU, V7ASQ8_PHAVU, V7AWM6_PHAVU, V7BM51_PHAVU, V7BUV2_PHAVU, V7BZV1_PHAVU, V7CCH3_PHAVU, V7CGF8_PHAVU, V7CHX5_PHAVU, V7CL12_PHAVU, V7CLF9_PHAVU, V7CQT9_PHAVU, V7CVA8_PHAVU, V7CW35_PHAVU, V7CZP0_PHAVU
Glucuronoxylan metabolic process, and Polysaccharide biosynthesis: V7AFK6_PHAVU, V7AHC8_PHAVU, V7ASQ8_PHAVU, V7AWM6_PHAVU, V7BM51_PHAVU, V7CCH3_PHAVU, V7CHX5_PHAVU, V7CLF9_PHAVU, V7CVA8_PHAVU, V7CW35_PHAVU, V7CZP0_PHAVU
Glucuronoxylan biosynthetic process: V7AHC8_PHAVU, V7ASQ8_PHAVU, V7AWM6_PHAVU, V7CVA8_PHAVU, V7CZP0_PHAVU
Mixed, incl. Galactosyltransferase, and Arabinosyltransferase activity: V7AFN9_PHAVU, V7AL97_PHAVU, V7AUC3_PHAVU, V7B1X7_PHAVU, V7B570_PHAVU, V7B8D0_PHAVU, V7BI78_PHAVU, V7BPP0_PHAVU, V7BY67_PHAVU, V7BZZ1_PHAVU, V7C8V4_PHAVU, V7CAN9_PHAVU, V7CDS8_PHAVU, V7CI33_PHAVU, V7CKM5_PHAVU, V7CKY1_PHAVU, V7CL98_PHAVU, V7CMH3_PHAVU, V7CQ20_PHAVU, V7CUZ9_PHAVU
Mixed, incl. Galactosyltransferase, and External side of plasma membrane: V7AFN9_PHAVU, V7AL97_PHAVU, V7AUC3_PHAVU, V7B1X7_PHAVU, V7B570_PHAVU, V7B8D0_PHAVU, V7BPP0_PHAVU, V7BY67_PHAVU, V7C8V4_PHAVU, V7CAN9_PHAVU, V7CKM5_PHAVU, V7CKY1_PHAVU, V7CMH3_PHAVU, V7CQ20_PHAVU, V7CUZ9_PHAVU
Mixed, incl. Galactoside-binding lectin, and Domain of unknown function DUF4094: V7AFN9_PHAVU, V7AL97_PHAVU, V7AUC3_PHAVU, V7B1X7_PHAVU, V7BPP0_PHAVU, V7C8V4_PHAVU, V7CAN9_PHAVU, V7CKM5_PHAVU, V7CMH3_PHAVU, V7CUZ9_PHAVU
Sialylation, and Protein O-linked glycosylation: V7AFN9_PHAVU, V7AL97_PHAVU, V7C8V4_PHAVU, V7CAN9_PHAVU, V7CUZ9_PHAVU
U6 snRNP: V7B4V3_PHAVU, LSM4, LSM3, LSM3-2, V7CN49_PHAVU, LSM5, LSM5-2, LSM8, LSM4-2, V7CYC4_PHAVU
Arabinosyltransferase activity, and Laminin-type EGF domain: V7BI78_PHAVU, V7BZZ1_PHAVU, V7CDS8_PHAVU, V7CI33_PHAVU, V7CL98_PHAVU
Lsm2-8 complex: V7B4V3_PHAVU, V7CN49_PHAVU, LSM5-2, LSM8, V7CYC4_PHAVU
Mixed, incl. Fruit dehiscence, and Protein of unknown function DUF674: V7AL21_PHAVU, V7AM97_PHAVU, V7B7L4_PHAVU, V7BAZ2_PHAVU, V7BI01_PHAVU, V7BK75_PHAVU, V7CF27_PHAVU, V7CX09_PHAVU, V7CXH1_PHAVU, V7CXI6_PHAVU
Protein of unknown function DUF674, and Malectin-like domain: V7AL21_PHAVU, V7BAZ2_PHAVU, V7BI01_PHAVU, V7CX09_PHAVU, V7CXH1_PHAVU
Toll/interleukin-1 receptor homology (TIR) domain superfamily, and Arabidopsis broad-spectrum mildew resistance protein RPW8: V7ADL1_PHAVU, V7AH62_PHAVU, V7AHW0_PHAVU, V7AJ53_PHAVU, V7AJA8_PHAVU, V7AKR0_PHAVU, V7AKR8_PHAVU, V7AKT0_PHAVU, V7AKT3_PHAVU, V7AKU6_PHAVU, V7AKV6_PHAVU, V7AL02_PHAVU, V7ALQ8_PHAVU, V7AMV0_PHAVU, V7ANL7_PHAVU, V7APE3_PHAVU, V7APF9_PHAVU, V7AQC1_PHAVU, V7AQL9_PHAVU, V7AQM4_PHAVU, V7B7D5_PHAVU, V7B984_PHAVU, V7BJZ7_PHAVU, V7BMJ4_PHAVU, V7BML6_PHAVU, V7C305_PHAVU, V7C320_PHAVU, V7C331_PHAVU, V7C5A4_PHAVU, V7C5H9_PHAVU, V7C6L2_PHAVU, V7CCD5_PHAVU, V7CZB4_PHAVU
Toll - interleukin 1 - resistance, and Arabidopsis broad-spectrum mildew resistance protein RPW8: V7AH62_PHAVU, V7AHW0_PHAVU, V7AJ53_PHAVU, V7AJA8_PHAVU, V7AKR0_PHAVU, V7AKR8_PHAVU, V7AKT0_PHAVU, V7AKU6_PHAVU, V7AKV6_PHAVU, V7AL02_PHAVU, V7ALQ8_PHAVU, V7AMV0_PHAVU, V7APE3_PHAVU, V7AQC1_PHAVU, V7AQL9_PHAVU, V7AQM4_PHAVU, V7B7D5_PHAVU, V7B984_PHAVU, V7BMJ4_PHAVU, V7C305_PHAVU, V7C320_PHAVU, V7C331_PHAVU, V7C5A4_PHAVU, V7C5H9_PHAVU, V7C6L2_PHAVU, V7CZB4_PHAVU
